CTP biosynthesis via de novo pathway in Haloarchaeobius iranensis

Class: Pyrimidine metabolism. Proteins placed by automatic annotation (unreviewed entries).

Sub-pathway: UDP from UMP (UMPK route)
Step 1 of 1: UMP kinase (EC 2.7.4.22). Genes: pyrH (SAMN05192554_11381, A0A1G9Y9M0)
  UMP + ATP = UDP + ADP [RHEA:24400]

Sub-pathway: CTP from UDP
Step 2 of 2: CTP synthase (glutamine hydrolyzing) (EC 6.3.4.2). Genes: pyrG (SAMN05192554_1094, A0A1G9WVI2)
  UTP + L-glutamine + ATP + H2O = CTP + L-glutamate + ADP + phosphate + 2 H(+) [RHEA:26426]
  L-glutamine + H2O = L-glutamate + NH4(+) [RHEA:15889]
  UTP + NH4(+) + ATP = CTP + ADP + phosphate + 2 H(+) [RHEA:16597]
